One subsystem of EMBL GEMs Mycoplasma leonicaptivi ATCC 49890, a genome-scale metabolic model of Mycoplasma leonicaptivi ATCC 49890: 7 reactions and 4 genes.
The model file names no subsystems; reactions are grouped by the subsystem or pathway that their identifiers have in BiGG, VMH, KEGG or MetaCyc, so a group may be only a fragment of its pathway.

- 7,8-Dihydrofolate + NADP+ <-> NADPH + Folate in the cytosol. Dihydrofolate reductase, encoded by WP_027121225.1.
- ATP + Formate + 5,6,7,8-Tetrahydrofolate -> 10-Formyltetrahydrofolate + ADP + Phosphate in the cytosol. Formate-tetrahydrofolate ligase (EC 6.3.4.3), encoded by WP_027121579.1.
- H2O + 5,10-Methenyltetrahydrofolate <-> 10-Formyltetrahydrofolate + H+ in the cytosol. Methenyltetrahydrofolate cyclohydrolase (EC 3.5.4.9), encoded by WP_027121579.1.
- Glycolaldehyde + H2O + NAD+ -> Glycolate + 2 H+ + NADH in the cytosol. Glycolaldehyde dehydrogenase (EC 1.2.1.21), encoded by WP_027121301.1.
- 5,10-Methylenetetrahydrofolate + NADP+ <-> 5,10-Methenyltetrahydrofolate + NADPH in the cytosol. Methylenetetrahydrofolate dehydrogenase (NADP) (EC 1.5.1.5), encoded by WP_027121579.1.
- H2O + 5,10-Methenyltetrahydrofolate -> 5-Formyltetrahydrofolate + H+ in the cytosol. Tetrahydrofolate aminomethyltransferase (EC 2.1.2.10), encoded by WP_027121558.1.
- 5-Formyltetrahydrofolate + H+ -> H2O + 5,10-Methenyltetrahydrofolate in the cytosol. Aminomethyltransferase (EC 2.1.2.10), no gene assigned.

Genes: WP_027121225.1, WP_027121579.1, WP_027121301.1, WP_027121558.1

Subsystem: Folate Metabolism